Beta-alanine biosynthesis I

Organism: Pisum sativum
Source: Plant Reactome R-PSA-1119567; GO: beta-alanine biosynthetic process (GO:0019483)

Inferred computationally, by protein orthology, from the curated rice pathway; names of forms and residue numbers follow that pathway's proteins.

Part of: Amino acid biosynthesis

Steps, following the curated links (steps without a link are placed after those that make their inputs):

Step 1: Conversion of spermidine to spermine
Inputs: SPM + H2O2 + 3-aminopropionaldehyde
Outputs: O2 + SPN + H2O
Takes place in: cytosol
Catalyst: Psat1g141360 [plasma membrane], spermine oxidase activity (EC 1.5.3.16)
Where:
  SPM = spermidine(3+)
  3-aminopropionaldehyde = 3-aminopropanal
  SPN = spermine(4+)

Step 2: Conversion of spermine to spermidine
Inputs: SPN + O2 + H2O
Outputs: SPM + H2O2 + 3-aminopropionaldehyde
Takes place in: cytosol
Catalyst: Psat5g210720 [plasma membrane], spermine oxidase activity (EC 1.5.3.16)

Step 3: Conversion of spermidine to 1,3-diaminopropane
Inputs: H2O + hydrogen acceptor + SPM
Outputs: hydrogen donor + 4-aminobutanal + 1,3-diaminopropane
Takes place in: cytosol
Catalyst: Psat5g210720 [plasma membrane], obsolete spermidine oxidase (propane-1,3-diamine-forming) activity (EC 1.5.3.14)
Where:
  1,3-diaminopropane = trimethylenediamine
Leads to: step 4

Step 4: Conversion of 1,3-diaminopropane to 3-aminopropionaldehyde
Inputs: 1,3-diaminopropane + H2O + O2
Outputs: 3-aminopropionaldehyde + NH3 + H2O2
Takes place in: cytosol
Catalyst: Amine oxidase, primary methylamine oxidase activity (EC 1.4.3.21)
Where:
  Amine oxidase = any of Homologues of Amine oxidase, Psat4g115880
  Homologues of Amine oxidase = any of Psat4g032520, Psat6g208480, Psat4g032400, Psat6g207200
Leads to: step 5

Step 5: Conversion of 3-aminopropionaldehyde to beta-alanine
Inputs: 3-aminopropionaldehyde + NAD(P)+ + H2O
Outputs: b-Ala + NAD(P)H
Takes place in: cytosol
Catalyst: Aldehyde dehydrogenase, aldehyde dehydrogenase (NAD+) activity (EC 1.2.1.3)
Where:
  NAD(P)+ = any of NAD+, NADP+
  b-Ala = beta-alanine zwitterion
  NAD(P)H = any of NADH, NADPH
  Aldehyde dehydrogenase = any of Psat1g134760, Homologues of Aldehyde dehydrogenase
  Homologues of Aldehyde dehydrogenase = any of Psat5g286520, Psat7g212880, Psat4g097080
Leads on, in another pathway, to: Beta-alanine methylation (in Beta-alanine betaine biosynthesis); Beta-alanine betaine biosynthesis

Participating genes (11): Psat1g134760, Psat1g141360, Psat4g032400, Psat4g032520, Psat4g097080, Psat4g115880, Psat5g210720, Psat5g286520, Psat6g207200, Psat6g208480, Psat7g212880